Organism: Oryza sativa Japonica Group
Source: MapMan bin assignment (MapMan store resource 541)

Genes assigned to this bin (3):
- LOC4334027 (probable NOT transcription complex subunit VIP2)
- LOC4339144 (probable NOT transcription complex subunit VIP2)
- LOC4330931 (probable NOT transcription complex subunit VIP2)

MapMan bin: RNA processing > RNA homeostasis > mRNA deadenylation-dependent decay > mRNA deadenylation > CCR4-NOT complex > component NOT2
Identifier: 16.4.3.1.2.4
Parent bin: RNA processing > RNA homeostasis > mRNA deadenylation-dependent decay > mRNA deadenylation > CCR4-NOT complex
